A KEGG organism pathway
Organism: Agromyces larvae (Prokaryotes > Bacteria > Actinomycetota > Agromyces)
Projected from a reference pathway through KEGG orthologs, so not all of it need apply to this organism.

## Reactions
  2-Oxo-3-hydroxy-4-phosphobutanoate <=> O-Phospho-4-hydroxy-L-threonine. O-Phospho-4-hydroxy-L-threonine + 2-Oxoglutarate <=> 2-Oxo-3-hydroxy-4-phosphobutanoate + L-Glutamate (R05085, EC 2.6.1.52). Catalysed by phosphoserine aminotransferase: serC (MTO99_08995).
  D-Ribose 5-phosphate + D-Glyceraldehyde 3-phosphate + L-Glutamine => Pyridoxal phosphate. D-Ribose 5-phosphate + D-Glyceraldehyde 3-phosphate + L-Glutamine <=> Pyridoxal phosphate + L-Glutamate + 3 H2O + Orthophosphate (R10089, EC 4.3.3.6). Catalysed by pyridoxal 5'-phosphate synthase pdxS subunit: pdxS (MTO99_05570); pyridoxal 5'-phosphate synthase pdxT subunit: pdxT (MTO99_05565).
  O-Phospho-4-hydroxy-L-threonine => 4-Hydroxy-L-threonine. O-Phospho-4-hydroxy-L-threonine + H2O <=> 4-Hydroxy-L-threonine + Orthophosphate (R05086, EC 4.2.3.1). Catalysed by threonine synthase: thrC (MTO99_02010).
  Pyridoxine <=> Pyridoxal. Pyridoxine + NADP+ <=> Pyridoxal + NADPH + H+ (R01708, EC 1.1.1.65). Catalysed by pyridoxine 4-dehydrogenase: MTO99_01930.
  Pyridoxal => Pyridoxal phosphate. ATP + Pyridoxal <=> ADP + Pyridoxal phosphate (R00174, EC 2.7.1.35). Catalysed by pyridoxine kinase: pdxY (MTO99_05580).
  Pyridoxine => Pyridoxine phosphate. ATP + Pyridoxine <=> ADP + Pyridoxine phosphate (R01909, EC 2.7.1.35). Catalysed by pyridoxine kinase: pdxY.
  Pyridoxamine => Pyridoxamine phosphate. ATP + Pyridoxamine <=> ADP + Pyridoxamine phosphate (R02493, EC 2.7.1.35). Catalysed by pyridoxine kinase: pdxY.

The pathway described above: Vitamin B6 metabolism - Agromyces larvae
KEGG pathway alav00750
Class: Metabolism > Metabolism of cofactors and vitamins

## Modules complete in this genome
  Pyridoxal phosphate biosynthesis, R5P + glyceraldehyde-3P + glutamine => pyridoxal-P (M00916)
